Galactose metabolism in Pontibacter fetidus

Class: Carbohydrate metabolism. Proteins placed by automatic annotation (unreviewed entries).

Member: UDP-glucose 4-epimerase (EC 5.1.3.2). Genes: galE (GWO68_15335, A0A6B2H2G2)
  UDP-alpha-D-glucose = UDP-alpha-D-galactose [RHEA:22168]
